Chloroalkane and chloroalkene degradation - Ectothiorhodospira sp. BSL-9
KEGG pathway ebs00625
Organism: Ectothiorhodospira sp. BSL-9 (Prokaryotes > Bacteria > other Gammaproteobacteria > Ectothiorhodospira)
Genes are placed on KEGG's reference pathway by orthology. The organism may not use every step.
Only part of this genome's gene assignments is listed here.
Class: Metabolism > Xenobiotics biodegradation and metabolism

[Reactions]
  Acetylene => Ethylene. Acetylene + Reduced ferredoxin + 2 H+ + ATP + H2O <=> Ethylene + Oxidized ferredoxin + ADP + Orthophosphate (R05496, EC 1.18.6.1). Catalysed by nitrogenase molybdenum-iron protein alpha chain: ECTOBSL9_3097; nitrogenase iron protein NifH: nifH (ECTOBSL9_3098); nitrogenase molybdenum-iron protein beta chain: ECTOBSL9_3096.
